Proqueforti (Penicillium-GEMs): fusaridione A biosynthesis
Organism: Penicillium roqueforti
3 reactions and 1 gene.
The model file names no subsystems; reactions are grouped by the subsystem or pathway that their identifiers have in BiGG, VMH, KEGG or MetaCyc, so a group may be only a fragment of its pathway.

reaction | equation | compartment | EC | gene rule | PMID
no name RXN-16700 | H2O + fusaridione A => fusaridione A (open ring) | CCO-CYTOSOL | - | unknown gene | -
fusaridione synthetase | acetyl-CoA + a holo-[acyl-carrier protein] + malonyl-CoA + 7 H+ + 5 NADPH + S-adenosyl-L-methionine => CO2 + S-adenosyl-L-homocysteine + (5E,7E,9E,11E,13E)-3,7,11,13-tetramethylpentadeca-5,7,9,11,13-pentaene-2,4-dioyl-[acp] + CoA + 5 NADP+ + 5 H2O | CCO-CYTOSOL | - | PROQFM164_S02g000312 | -
fusaridionone A synthetase | ATP + (5E,7E,9E,11E,13E)-3,7,11,13-tetramethylpentadeca-5,7,9,11,13-pentaene-2,4-dioyl-[acp] + L-tyrosine => diphosphate + a holo-[acyl-carrier protein] + fusaridione A + AMP + H+ | CCO-CYTOSOL | - | PROQFM164_S02g000312 | -